Clusters of the STRING functional association network
Organism: Ovis aries

Mixed, incl. Positive regulation of cysteine-type endopeptidase activity involved in apoptotic signaling pathway, and Butyrophilin (BTN) family interactions: PRR7, BTNL9, TRIM52, LOC101115276, LOC101116053
Mixed, incl. Bap31/Bap29 transmembrane region, and Legume-like lectin: LMAN2, UBE2J2, BCAP31, ZGPAT, MARCHF6
Mostly uncharacterized, incl. Rabaptin, and BAH domain: FBXO6, RABEP2, PTPN21, TRIM67, BICC1, W5P326_SHEEP, ARHGEF10, UBE2W, MTA3, ZBTB17, SLC35F1, DCBLD1, EFHD2, B3GAT2, LMBRD1, FBXO42, TRIM50, SDK2, MRAP2, W5Q3M3_SHEEP, ZFP57, FAM89A, KDM8
Mixed, incl. Insulin receptor internalization, and Type 5 melanocortin receptor binding: BICC1, W5P326_SHEEP, SLC35F1, DCBLD1, B3GAT2, LMBRD1, SDK2, MRAP2
Mostly uncharacterized, incl. PTPN14/21, FERM domain C-lobe, and EF-hand domain-containing protein D1/2: FBXO6, PTPN21, TRIM67, ARHGEF10, UBE2W, ZBTB17, EFHD2, FBXO42, TRIM50, ZFP57, FAM89A
Mixed, incl. Rho guanine nucleotide exchange factor 10/17, and DNA methylation involved in embryo development: TRIM67, ARHGEF10, UBE2W, ZFP57, FAM89A
Mixed, incl. PTPN14/21, FERM domain C-lobe, and EF-hand domain-containing protein D1/2: FBXO6, PTPN21, ZBTB17, EFHD2, FBXO42
Mostly uncharacterized, incl. Regulation of protein autoubiquitination, and Cardiac cell fate commitment: MYADM, W5NT32_SHEEP, W5NWN8_SHEEP, SASH1, SLC17A4, KIAA0355, SLC9A9, ZFYVE21, PPP1R13B, SERPINB7, INF2, GCSAML, RELT, LRATD2, W5PED3_SHEEP, TTC6, CLBA1, TRIM65, VWA5B1, SAMD12, HSF5, TICRR, ADGRB3, W5PVJ6_SHEEP, DOP1B, BAG5, PTPRE, LRWD1, PPFIA2, TMTC2, CXorf56, SLC4A8, CYB5D1, RESF1, VWA5B2
Mostly uncharacterized, incl. Regulation of protein autoubiquitination, and Aveugle-like, SAM domain: MYADM, W5NT32_SHEEP, W5NWN8_SHEEP, SASH1, SLC17A4, SLC9A9, ZFYVE21, PPP1R13B, SERPINB7, INF2, GCSAML, SAMD12, ADGRB3, BAG5, PTPRE, PPFIA2, TMTC2, CXorf56
Mixed, incl. Regulation of protein autoubiquitination, and Aveugle-like, SAM domain: W5NWN8_SHEEP, SASH1, SLC17A4, SLC9A9, SERPINB7, GCSAML, SAMD12, PTPRE, PPFIA2, TMTC2
Mixed, incl. Aveugle-like, SAM domain, and Germinal center-associated lymphoma: GCSAML, SAMD12, PTPRE, PPFIA2, TMTC2
Oxalate decarboxylase activity, and Interleukin-7 signaling: W5P477_SHEEP, W5P484_SHEEP, W5PRP5_SHEEP, W5PYH4_SHEEP, W5PYW9_SHEEP
Mixed, incl. Apoptosis-stimulating of p53 protein 1/2, and GPCR, family 2, brain-specific angiogenesis inhibitor: ZFYVE21, PPP1R13B, INF2, ADGRB3, BAG5
Mostly uncharacterized, incl. Cardiac cell fate commitment, and Protein dopey: KIAA0355, RELT, LRATD2, TTC6, CLBA1, TRIM65, VWA5B1, HSF5, TICRR, W5PVJ6_SHEEP, DOP1B, LRWD1, SLC4A8, CYB5D1, RESF1, VWA5B2
Mostly uncharacterized, incl. Aftiphilin-like, and TNF receptor family, RELT: RELT, TTC6, CLBA1, TRIM65, HSF5, TICRR, W5PVJ6_SHEEP, LRWD1, SLC4A8, CYB5D1, VWA5B2
Mixed, incl. TNF receptor family, RELT, and Establishment of protein localization to chromatin: RELT, TRIM65, TICRR, LRWD1, VWA5B2
Mostly uncharacterized, incl. Adhesion G protein-coupled receptor B, N-terminal domain, and Transmembrane protein 45: ADGRB2, TMEM150C, ADGRB1, ZNF683, TMEM171, DESI2, OVOL3, CLIC1, FOXR2, TMEM132E, W5PJT9_SHEEP, SPATS1, CLCN5, DNAJC14, GRIPAP1, AMIGO1, TMC5, FOXR1, WFIKKN1, AMIGO3, W5PUC0_SHEEP, KCNH8, TMEM221, TIMM29, GPR137C, LOC101110195, LOC101110467, BPIFC, UBASH3B, TMEM211, SERHL2, SYNC
Mostly uncharacterized, incl. Transmembrane protein 45, and Mechanosensitive ion channel activity: TMEM150C, ADGRB1, ZNF683, TMEM171, DESI2, OVOL3, CLIC1, TMEM132E, W5PJT9_SHEEP, SPATS1, DNAJC14, TMC5, KCNH8, TMEM221, TIMM29, GPR137C, LOC101110195, LOC101110467, TMEM211, SERHL2, SYNC
Mostly uncharacterized, incl. Neuromast development, and PPPDE peptidase domain: TMEM150C, ADGRB1, TMEM171, DESI2, OVOL3, TMEM132E, TMEM221, TIMM29, GPR137C, LOC101110195, TMEM211
Mixed, incl. Neuromast development, and Integral membrane protein GPR137: TMEM150C, TMEM171, TMEM132E, GPR137C, TMEM211
Mixed, incl. Glutathione S-transferase, N-terminal domain, and Regulation of natural killer cell differentiation involved in immune response: ZNF683, CLIC1, SPATS1, DNAJC14, TMC5, KCNH8
Mixed, incl. Amphoterin-induced protein, and Postsynaptic endosome membrane: ADGRB2, FOXR2, CLCN5, GRIPAP1, AMIGO1, FOXR1, WFIKKN1, AMIGO3, W5PUC0_SHEEP, BPIFC, UBASH3B
Mixed, incl. Adhesion G protein-coupled receptor B, N-terminal domain, and Histidine phosphatase superfamily (branch 1): ADGRB2, FOXR2, WFIKKN1, W5PUC0_SHEEP, BPIFC, UBASH3B
Amphoterin-induced protein, and Postsynaptic endosome membrane: CLCN5, GRIPAP1, AMIGO1, FOXR1, AMIGO3
Mostly uncharacterized, incl. Fibronectin type II domain, and Spermadhesin: ZNF331, SLC22A23, CACNG7, W5NXM3_SHEEP, LOC101117960, TMC6, COL27A1, OR51A7, ATG16L2, LOC101111505, IGSF8, W5PEK8_SHEEP, DNAJB13, TEX101, BSP5, ENSOARP00000009186, rsvp14, LYPD3, PHLDB3, SLC36A1, ZNF575, FAT2, CSMD3, SULT2A1, W5PPC7_SHEEP, ELSPBP1, CABP5, DUSP27, STEAP3, NUCB1, CSNK1G2, ABCB4, W5Q2B4_SHEEP, W5Q2W4_SHEEP, ZDBF2, PIF1, OAZ2, CSNK1G1, BSP5L
Mostly uncharacterized, incl. Autophagy-related protein 16, and Casein kinase 1 gamma C terminal: ZNF331, SLC22A23, CACNG7, TMC6, COL27A1, OR51A7, ATG16L2, IGSF8, DNAJB13, SLC36A1, FAT2, CSMD3, DUSP27, STEAP3, ABCB4, W5Q2B4_SHEEP, W5Q2W4_SHEEP, ZDBF2, PIF1, OAZ2, CSNK1G1
Mostly uncharacterized, incl. Autophagy-related protein 16, and Casein kinase 1 gamma C terminal: OR51A7, ATG16L2, IGSF8, DNAJB13, CSMD3, STEAP3, ABCB4, W5Q2B4_SHEEP, ZDBF2, PIF1, OAZ2, CSNK1G1
Mixed, incl. Ornithine decarboxylase antizyme, and DnaJ C terminal domain: OR51A7, IGSF8, DNAJB13, W5Q2B4_SHEEP, OAZ2
Mixed, incl. Interferon-related developmental regulator, and Junctional sarcoplasmic reticulum membrane: IFRD1, JPH1, KLF15, VEZF1, UBP1, AIMP1
Mixed, incl. Proton-coupled neutral amino acid transporters, and Atypical dual specificity phosphatase, subfamily A: SLC22A23, TMC6, COL27A1, SLC36A1, FAT2, DUSP27, W5Q2W4_SHEEP
Mixed, incl. Fibronectin type II domain, and Spermadhesin: W5NXM3_SHEEP, LOC101117960, LOC101111505, W5PEK8_SHEEP, TEX101, BSP5, ENSOARP00000009186, rsvp14, LYPD3, PHLDB3, ZNF575, SULT2A1, W5PPC7_SHEEP, ELSPBP1, CABP5, NUCB1, CSNK1G2, BSP5L
Mixed, incl. Fibronectin type II domain, and Casein kinase 1 gamma C-terminal: TEX101, BSP5, ENSOARP00000009186, LYPD3, PHLDB3, ZNF575, SULT2A1, W5PPC7_SHEEP, ELSPBP1, CABP5, CSNK1G2, BSP5L
Fibronectin type 2 domain, and u-PAR/Ly-6 domain: TEX101, LYPD3, PHLDB3, ZNF575, ELSPBP1, BSP5L
Spermadhesin, and Nucleobindin: LOC101117960, LOC101111505, W5PEK8_SHEEP, rsvp14, NUCB1
Mixed, incl. Male enhanced antigen 1, and T-complex 11: W5NTJ1_SHEEP, FBXO43, W5NVH3_SHEEP, W5NVP0_SHEEP, ZNF773, ZNF664, MEA1, SPZ1, KLHDC3, NPAS3, SPATA4, ZNF689, BOD1, BLMH, SFI1, TCP11, FBXW9, CRISP2, SOX30, GLIPR1L2, ZNF395, TBX4, RFX4, W5Q879_SHEEP, MARCHF3, TSSK3, FAM71D
Mostly uncharacterized, incl. F-box only protein 5/43, and Cysteine-rich secretory protein, SCP domain: FBXO43, ZNF773, ZNF664, ZNF689, BOD1, TCP11, CRISP2, SOX30, ZNF395, TBX4, RFX4, MARCHF3, TSSK3, FAM71D
Mixed, incl. Biorientation of chromosomes in cell division protein 1-like, and Negative regulation of smoothened signaling pathway involved in ventral spinal cord patterning: BOD1, TBX4, RFX4, MARCHF3, TSSK3
Mixed, incl. F-box only protein 5/43, and T-complex 11: FBXO43, ZNF773, ZNF664, ZNF689, TCP11, ZNF395
Mixed, incl. Male enhanced antigen 1, and T-complex 11: W5NTJ1_SHEEP, W5NVH3_SHEEP, W5NVP0_SHEEP, MEA1, SPZ1, KLHDC3, SPATA4, BLMH, GLIPR1L2, W5Q879_SHEEP
Male enhanced antigen 1, and Kelch motif: W5NTJ1_SHEEP, W5NVH3_SHEEP, MEA1, SPZ1, KLHDC3
